Organism: Thermosipho africanus TCF52B. Proteins placed by automatic annotation (unreviewed entries).

Sub-pathway: dimethylallyl diphosphate from (2E)-4-hydroxy-3-methylbutenyl diphosphate
Step 1 of 1: 4-hydroxy-3-methylbut-2-enyl diphosphate reductase (EC 1.17.7.4). Genes: ispH (THA_1829, B7IE33)
  dimethylallyl diphosphate + 2 oxidized [2Fe-2S]-[ferredoxin] + H2O = (2E)-4-hydroxy-3-methylbut-2-enyl diphosphate + 2 reduced [2Fe-2S]-[ferredoxin] + 2 H(+) [RHEA:24825]
  isopentenyl diphosphate + 2 oxidized [2Fe-2S]-[ferredoxin] + H2O = (2E)-4-hydroxy-3-methylbut-2-enyl diphosphate + 2 reduced [2Fe-2S]-[ferredoxin] + 2 H(+) [RHEA:24488]

Pathway: dimethylallyl diphosphate biosynthesis (isoprenoid biosynthesis) in Thermosipho africanus TCF52B.
